Hydrogen sulfide biosynthesis in Parvularcula mediterranea

Class: Sulfur metabolism. Proteins placed by automatic annotation (unreviewed entries).

Sub-pathway: sulfite from sulfate
Step 1 of 3: sulfate adenylyltransferase (EC 2.7.7.4). Genes: cysD (HK107_06945, A0A7Y3W5A5)
  sulfate + ATP + H(+) = adenosine 5'-phosphosulfate + diphosphate [RHEA:18133]
Step 1 of 3: sulfate adenylyltransferase (EC 2.7.7.4); adenylyl-sulfate kinase (EC 2.7.1.25). Genes: cysN (HK107_06940, A0A7Y3W4S5)
  sulfate + ATP + H(+) = adenosine 5'-phosphosulfate + diphosphate [RHEA:18133]
  adenosine 5'-phosphosulfate + ATP = 3'-phosphoadenylyl sulfate + ADP + H(+) [RHEA:24152]
